Methylglyoxal degradation in Acinetobacter amyesii

Class: Secondary metabolite metabolism. Proteins placed by automatic annotation (unreviewed entries).

Sub-pathway: (R)-lactate from methylglyoxal
Step 1 of 2: lactoylglutathione lyase (EC 4.4.1.5). Genes: B1202_08640 (A0A1T1GY63)
  (R)-S-lactoylglutathione = methylglyoxal + glutathione [RHEA:19069]
Step 2 of 2: hydroxyacylglutathione hydrolase (EC 3.1.2.6). Genes: gloB (B1202_01835, A0A1T1H7G7)
  an S-(2-hydroxyacyl)glutathione + H2O = a 2-hydroxy carboxylate + glutathione + H(+) [RHEA:21864]
